Lipoprotein biosynthesis (signal peptide cleavage) in Pasteurella bettyae CCUG 2042

Class: Protein modification. Proteins placed by automatic annotation (unreviewed entries).

Other members. Genes: lspA (HMPREF1052_1436, I3DFF1)
